# Vitamin B6 metabolism - Uruburuella testudinis
KEGG pathway ute00750
Organism: Uruburuella testudinis (Prokaryotes > Bacteria > Betaproteobacteria > Uruburuella)
The steps and any description are KEGG's general ones. This genome's genes are matched to them by orthology.
Only part of this genome's gene assignments is listed here.
Class: Metabolism > Metabolism of cofactors and vitamins

Pyridoxal phosphate biosynthesis, erythrose-4P => pyridoxal-P (module M00124, partly present)
Step 1: D-Erythrose 4-phosphate <=> 4-Phospho-D-erythronate. Reaction R01825.
Step 2: 4-Phospho-D-erythronate <=> 2-Oxo-3-hydroxy-4-phosphobutanoate. Reaction R04210.
Step 3: 2-Oxo-3-hydroxy-4-phosphobutanoate <=> O-Phospho-4-hydroxy-L-threonine. O-Phospho-4-hydroxy-L-threonine + 2-Oxoglutarate <=> 2-Oxo-3-hydroxy-4-phosphobutanoate + L-Glutamate (R05085, EC 2.6.1.52). Catalysed by phosphoserine aminotransferase: serC (LVJ83_10705).
Step 4: O-Phospho-4-hydroxy-L-threonine => 2-Amino-3-oxo-4-phosphonooxybutyrate. O-Phospho-4-hydroxy-L-threonine + NAD+ <=> 2-Amino-3-oxo-4-phosphonooxybutyrate + NADH + H+ (R05681, EC 1.1.1.262). Catalysed by 4-hydroxythreonine-4-phosphate dehydrogenase: pdxA (LVJ83_13535).
Step 5: 2-Amino-3-oxo-4-phosphonooxybutyrate => 3-Amino-2-oxopropyl phosphate. 2-Amino-3-oxo-4-phosphonooxybutyrate <=> 3-Amino-2-oxopropyl phosphate + CO2 (R07406, EC 1.1.1.262). Catalysed by 4-hydroxythreonine-4-phosphate dehydrogenase: pdxA.
Step 6: 3-Amino-2-oxopropyl phosphate => Pyridoxine phosphate. 3-Amino-2-oxopropyl phosphate + 1-Deoxy-D-xylulose 5-phosphate <=> Pyridoxine phosphate + Orthophosphate + 2 H2O (R05838, EC 2.6.99.2). Catalysed by pyridoxine 5-phosphate synthase: pdxJ (LVJ83_04435).
Step 7: Pyridoxine phosphate => Pyridoxal phosphate. Pyridoxine phosphate + Oxygen <=> Hydrogen peroxide + Pyridoxal phosphate (R00278, EC 1.4.3.5). Catalysed by pyridoxamine 5'-phosphate oxidase: pdxH (LVJ83_06515).

Further reactions
  O-Phospho-4-hydroxy-L-threonine => 4-Hydroxy-L-threonine. O-Phospho-4-hydroxy-L-threonine + H2O <=> 4-Hydroxy-L-threonine + Orthophosphate (R05086, EC 4.2.3.1). Catalysed by threonine synthase: thrC (LVJ83_05290).
  Pyridoxine <=> Pyridoxal. Pyridoxine + Oxygen <=> Pyridoxal + Hydrogen peroxide (R01711, EC 1.4.3.5). Catalysed by pyridoxamine 5'-phosphate oxidase: pdxH.
  Pyridoxamine phosphate => Pyridoxal phosphate. Pyridoxamine phosphate + H2O + Oxygen <=> Pyridoxal phosphate + Ammonia + Hydrogen peroxide (R00277, EC 1.4.3.5). Catalysed by pyridoxamine 5'-phosphate oxidase: pdxH.
  Pyridoxamine <=> Pyridoxal. Pyridoxamine + H2O + Oxygen <=> Pyridoxal + Ammonia + Hydrogen peroxide (R01710, EC 1.4.3.5). Catalysed by pyridoxamine 5'-phosphate oxidase: pdxH.
